Organism: Flagellimonas allohymeniacidonis. Proteins placed by automatic annotation (unreviewed entries).

Sub-pathway: GMP from XMP (L-Gln route)
Step 1 of 1: GMP synthase (glutamine-hydrolyzing) (EC 6.3.5.2). Genes: guaA (EW142_00115, A0A4Q8QCZ7)
  XMP + L-glutamine + ATP + H2O = GMP + L-glutamate + AMP + diphosphate + 2 H(+) [RHEA:11680]

Pathway: GMP biosynthesis (purine metabolism) in Flagellimonas allohymeniacidonis.
